UDP-alpha-D-glucuronate biosynthesis in Adhaeribacter rhizoryzae

Class: Nucleotide-sugar biosynthesis. Proteins placed by automatic annotation (unreviewed entries).

Sub-pathway: UDP-alpha-D-glucuronate from UDP-alpha-D-glucose
Step 1 of 1: UDP-glucose 6-dehydrogenase (EC 1.1.1.22). Genes: F0145_06330 (A0A5M6DQ82), F0145_04545 (A0A5M6DR16)
  UDP-alpha-D-glucose + 2 NAD(+) + H2O = UDP-alpha-D-glucuronate + 2 NADH + 3 H(+) [RHEA:23596]
